Regulon: MYB96 targets
Species: Arabidopsis thaliana
Database: PlantRegMap
Transcription factor gene: AT5G62470
Family: MYB
Product: myb domain protein 96
Method: promoter motif matches that lie in conserved elements or pass the FunTFBS conservation filter

Targets with a functional binding site (FunTFBS) (46):
AGP15, AT1G16858, AT1G16860, AT1G23970, AT1G29660, AT2G05540, AT2G18162, AT2G19893, AT2G28200, AT2G28940, AT2G31670, AT2G42180, AT3G15534, AT3G23450, AT3G26616, AT3G50540, AT3G52070, AT3G58450, AT3G61680, AT4G16008, AT4G26385, AT4G26390, AT5G07430, AT5G41900, AT5G42770,
AT5G47330, AT5G47340, AT5G47350, AT5G56368, bZIP2, CYSD1, ERF1-3, FD3, HHP1, LP1, LTP, LTP2, LTP4, LTP5, NF-YC6, PCB2, PCME, PSAT, SHS1, UBC22, VRN1

Targets with a motif in a conserved element (336):
AAE13, ABS2, ACC1, ACI1, ACLA-2, ADT4, AGG3, AGP3, AKN2, AQI, arpc2b, AT1G02600, AT1G03940, AT1G04670, AT1G07100, AT1G09390, AT1G12440, AT1G15190, AT1G15480, AT1G15825, AT1G15830, AT1G16510, AT1G17820, AT1G19490, AT1G19550,
AT1G21510, AT1G23790, AT1G24600, AT1G26200, AT1G26208, AT1G27461, AT1G28080, AT1G28281, AT1G28815, AT1G31040, AT1G33811, AT1G43760, AT1G44780, AT1G52700, AT1G52910, AT1G61050, AT1G61255, AT1G62421, AT1G63850, AT1G68440, AT1G70340, AT1G71070, AT1G71780, AT1G72200, AT1G74790,
AT1G75891, AT1G77400, AT1G78500, AT1G78550, AT1G80520, AT2G01010, AT2G03810, AT2G05530, AT2G07695, AT2G07719, AT2G07741, AT2G07835, AT2G16630, AT2G17630, AT2G18970, AT2G24320, AT2G26600, AT2G27580, AT2G27660, AT2G31740, AT2G36210, AT2G36570, AT2G36690, AT2G36950, AT2G37035,
AT2G37320, AT2G40460, AT2G40802, AT2G42240, AT2G42270, AT2G42360, AT2G42990, AT2G43150, AT2G43720, AT2G44730, AT2G46160, AT2G48130, AT3G01940, AT3G02360, AT3G03440, AT3G04590, AT3G04750, AT3G04930, AT3G05050, AT3G05670, AT3G06410, AT3G06962, AT3G07522, AT3G08930, AT3G09980,
AT3G10120, AT3G11150, AT3G11210, AT3G11490, AT3G11640, AT3G12040, AT3G13070, AT3G13990, AT3G18870, AT3G21351, AT3G21371, AT3G22121, AT3G23770, AT3G24030, AT3G24518, AT3G25130, AT3G26040, AT3G26890, AT3G29255, AT3G41761, AT3G41768, AT3G50682, AT3G52460, AT3G52490, AT3G52520,
AT3G52740, AT3G53100, AT3G54000, AT3G59880, AT3G61550, AT4G00005, AT4G01150, AT4G03113, AT4G06536, AT4G09649, AT4G11730, AT4G12050, AT4G13450, AT4G16360, AT4G16380, AT4G16940, AT4G17810, AT4G20790, AT4G21500, AT4G23760, AT4G23910, AT4G24130, AT4G24610, AT4G25030, AT4G25680,
AT4G28000, AT4G28915, AT4G34960, AT4G35710, AT4G37520, AT4G39720, AT4G39930, AT5G01175, AT5G01780, AT5G08750, AT5G09910, AT5G10620, AT5G10660, AT5G14530, AT5G15790, AT5G15870, AT5G15880, AT5G16010, AT5G18250, AT5G18550, AT5G20700, AT5G20740, AT5G22794, AT5G24710, AT5G24760,
AT5G27830, AT5G36790, AT5G38070, AT5G42110, AT5G42620, AT5G44170, AT5G44265, AT5G44270, AT5G47030, AT5G51770, AT5G53050, AT5G58150, AT5G60460, AT5G61340, AT5G61350, AT5G61660, AT5G63020, AT5G64780, AT5G64790, AT5G65980, AT5G66070, AT5G66120, AT5G66540, AT5G67620, ATHB-15,
ATMG00400, ATMG00410, ATMG00610, ATMG00820, ATMG01280, atp6-2, atpE, ATRAD17, ATZW10, BCAT-1, BCAT7, BDG1, BRI1, BTS, C4H, CA1, CAND1, CASP2, CB5-B, CDC2, CER10, CEV1, CHIL, CHX19, CKB2,
CLE27, CNGC16, CPB, CRK3, CRN, CTL2, CYCB2;4, DHS1, DOF1, EDA4, EMB1144, EXO70C2, EXP3, EXPA11, FAP1, FLA11, FLA18, FRS4, GASA1, GLT1, GSTF3, GSTU8, GUN4, HAT22, HHP2,
HSFA7A, HSP23.6-MITO, HTA11, HTA12, IPT1, IRX12, J8, KCS10, KCS17, KNAT5, LAC13, LEJ1, LSH3, LTP3, MAA3, MAP1B, MCCA, MFDX1, MHK, MLO9, MLP34, MMP, MRLK, MTHFR2, MUB4,
MYB53, MYB79, MYB92, NAC007, NAC036, NDC1, NF-YC1, NINJA, NIP6;1, NOXY38, NPY4, PAL1, PAL2, PAP15, PAS1, PAS2, PDE320, PDF1, PEN3, PGLP1, PLP9, PnsL2, PNT1, PP2-A12, PRS3,
PSY1R, PTR4, PYL12, PYL2, QUL2, QWRF3, RABH1e, RALF1, RAPTOR1, RARE1, RS31, RWA3, SAC3C, SAUR19, SEP1, SFR2, SHM2, SHW1, SK21, SLY2, SRF8, TBL42, TEX1, Tic20-IV, TIM,
TPP2, TUB6, UBP7, UCP3, UPS4, VEL2, WRKY39, WRKY53, YLS5, ZAT11, ZAT6
